Squalene and cholesterol synthesis in Weissella ceti NC36
Subsystem of AGORA2 Weissella ceti NC36, a genome-scale metabolic model of Weissella ceti NC36, version 2.01. It holds 5 reactions and 5 genes.

1. Hydroxymethylglutaryl CoA synthase (HMGCOAS), EC 2.3.3.10
   CoA + H+ + Hydroxymethylglutaryl-CoA <=> Acetoacetyl-CoA + Acetyl-CoA + H2O  (cytosol)
   Genes: WCNC_RS02060

2. Mevalonate Kinase (ATP) Cytosol (MEVK1c)
   ATP + (R)-mevalonate => (R)-5-phosphonatomevalonate(3-) + ADP + H+  (cytosol)
   Genes: WCNC_RS05550

3. Phosphomevalonate Kinase, Cytosol (PMEVKc)
   (R)-5-phosphonatomevalonate(3-) + ATP => (R)-5-Diphosphomevalonate + ADP  (cytosol)
   Genes: WCNC_RS05540

4. Diphosphomevalonate Decarboxylase, Cytosol (DPMVDc)
   (R)-5-Diphosphomevalonate + ATP => ADP + CO2 + Isopentenyl diphosphate + phosphate  (cytosol)
   Genes: WCNC_RS05545

5. Isopentenyl-Diphosphate D-Isomerase (IPDDI), EC 5.3.3.2
   Isopentenyl diphosphate <=> Dimethylallyl diphosphate  (cytosol)
   Genes: WCNC_RS05535

Genes: WCNC_RS05545, WCNC_RS02060, WCNC_RS05535, WCNC_RS05550, WCNC_RS05540